L-histidine biosynthesis in Nocardia wallacei

Class: Amino-acid biosynthesis. Proteins placed by automatic annotation (unreviewed entries).

Sub-pathway: L-histidine from 5-phospho-alpha-D-ribose 1-diphosphate
Step 1 of 9: ATP phosphoribosyltransferase (EC 2.4.2.17). Genes: hisG (NWFMUON74_31760, A0A7G1KQ80)
  1-(5-phospho-beta-D-ribosyl)-ATP + diphosphate = 5-phospho-alpha-D-ribose 1-diphosphate + ATP [RHEA:18473]
Step 2 of 9: phosphoribosyl-ATP diphosphatase (EC 3.6.1.31). Genes: hisE (NWFMUON74_31750, A0A7G1KMF6)
  1-(5-phospho-beta-D-ribosyl)-ATP + H2O = 1-(5-phospho-beta-D-ribosyl)-5'-AMP + diphosphate + H(+) [RHEA:22828]
Step 3 of 9: phosphoribosyl-AMP cyclohydrolase (EC 3.5.4.19); phosphoribosyl-ATP diphosphatase (EC 3.6.1.31). Genes: hisI (NWFMUON74_47110, A0A7G1KSK9)
  1-(5-phospho-beta-D-ribosyl)-5'-AMP + H2O = 1-(5-phospho-beta-D-ribosyl)-5-[(5-phospho-beta-D-ribosylamino)methylideneamino]imidazole-4-carboxamide [RHEA:20049]
  1-(5-phospho-beta-D-ribosyl)-ATP + H2O = 1-(5-phospho-beta-D-ribosyl)-5'-AMP + diphosphate + H(+) [RHEA:22828]
Step 4 of 9: 1-(5-phosphoribosyl)-5-[(5-phosphoribosylamino)methylideneamino]imidazole-4-carboxamide isomerase (EC 5.3.1.16). Genes: priA (NWFMUON74_47140, A0A7G1KNW2)
  1-(5-phospho-beta-D-ribosyl)-5-[(5-phospho-beta-D-ribosylamino)methylideneamino]imidazole-4-carboxamide = 5-[(5-phospho-1-deoxy-D-ribulos-1-ylimino)methylamino]-1-(5-phospho-beta-D-ribosyl)imidazole-4-carboxamide [RHEA:15469]
Step 5 of 9: imidazole glycerol-phosphate synthase (EC 4.3.2.10). Genes: hisF (NWFMUON74_47120, A0A7G1KP80)
  5-[(5-phospho-1-deoxy-D-ribulos-1-ylimino)methylamino]-1-(5-phospho-beta-D-ribosyl)imidazole-4-carboxamide + L-glutamine = D-erythro-1-(imidazol-4-yl)glycerol 3-phosphate + 5-amino-1-(5-phospho-beta-D-ribosyl)imidazole-4-carboxamide + L-glutamate + H(+) [RHEA:24793]
Step 5 of 9: imidazole glycerol-phosphate synthase (EC 4.3.2.10); glutaminase (EC 3.5.1.2). Genes: hisH (NWFMUON74_47160, A0A7G1KUX3)
  5-[(5-phospho-1-deoxy-D-ribulos-1-ylimino)methylamino]-1-(5-phospho-beta-D-ribosyl)imidazole-4-carboxamide + L-glutamine = D-erythro-1-(imidazol-4-yl)glycerol 3-phosphate + 5-amino-1-(5-phospho-beta-D-ribosyl)imidazole-4-carboxamide + L-glutamate + H(+) [RHEA:24793]
  L-glutamine + H2O = L-glutamate + NH4(+) [RHEA:15889]
Step 6 of 9: imidazoleglycerol-phosphate dehydratase (EC 4.2.1.19). Genes: hisB (NWFMUON74_47170, A0A7G1KNR3)
  D-erythro-1-(imidazol-4-yl)glycerol 3-phosphate = 3-(imidazol-4-yl)-2-oxopropyl phosphate + H2O [RHEA:11040]
Step 7 of 9: histidinol-phosphate transaminase (EC 2.6.1.9). Genes: hisC (NWFMUON74_47180, A0A7G1KQU7)
  L-histidinol phosphate + 2-oxoglutarate = 3-(imidazol-4-yl)-2-oxopropyl phosphate + L-glutamate [RHEA:23744]
Step 8 of 9: histidinol-phosphatase (EC 3.1.3.15). Genes: NWFMUON74_15660 (A0A7G1KK86)
  L-histidinol phosphate + H2O = L-histidinol + phosphate [RHEA:14465]
Step 9 of 9: histidinol dehydrogenase (EC 1.1.1.23). Genes: hisD (NWFMUON74_47190, A0A7G1KP16)
  L-histidinol + 2 NAD(+) + H2O = L-histidine + 2 NADH + 3 H(+) [RHEA:20641]
